Dolichyl-diphosphooligosaccharide biosynthesis

Organism: Prunus persica
Source: Plant Reactome R-PPE-1119573; GO: oligosaccharide biosynthetic process (GO:0009312)

Inferred computationally, by protein orthology, from the curated rice pathway; names of forms and residue numbers follow that pathway's proteins.

Parent pathway: Carbohydrate metabolism

Steps, following the curated links (steps without a link are placed after those that make their inputs):

(1) mannosyl-(N-acetylglucosaminyl)2-diphosphodolichol+GDP-D-mannose->(mannosyl)2-(N-acetylglucosaminyl)2-diphosphodolichol+GDP
Equation: mannosyl-(N-acetylglucosaminyl)2-diphosphodolichol + GDP-Man => (mannosyl)2-(N-acetylglucosaminyl)2-diphosphodolichol + GDP
Compartment: cytosol
Enzyme or catalyst: Mannosyltransferase II, GDP-Man:Man(1)GlcNAc(2)-PP-Dol alpha-1,3-mannosyltransferase activity (EC 2.4.1.132)
Where:
  GDP-Man = GDP-alpha-D-mannose(2-)
  Mannosyltransferase II = any of LOC18766602, LOC18790133
Followed by: step 2

(2) (mannosyl)2-(N-acetylglucosaminyl)2-diphosphodolichol+GDP-D-mannose->(mannosyl)3-(N-acetylglucosaminyl)2-diphosphodolichol+GDP
Equation: (mannosyl)2-(N-acetylglucosaminyl)2-diphosphodolichol + GDP-Man => (mannosyl)3-(N-acetylglucosaminyl)2-diphosphodolichol + GDP
Compartment: cytosol
Enzyme or catalyst: Mannosyltransferase II

(3) (mannosyl)6-(N-acetylglucosaminyl)2-diphosphodolichol+dolichyl beta-D-mannosyl phosphate->(mannosyl)7-(N-acetylglucosaminyl)2-diphosphodolichol+dolichyl-phosphate
Equation: (mannosyl)6-(N-acetylglucosaminyl)2-diphosphodolichol + dolichyl beta-D-mannosyl phosphate => (mannosyl)7-(N-acetylglucosaminyl)2-diphosphodolichol + dolichyl-phosphate
Compartment: cytosol
Enzyme or catalyst: Mannosyltransferase II

(4) (mannosyl)8-(N-acetylglucosaminyl)2-diphosphodolichol+dolichyl beta-D-mannosyl phosphate->(mannosyl)9-(N-acetylglucosaminyl)2-diphosphodolichol+dolichyl-phosphate
Equation: (mannosyl)8-(N-acetylglucosaminyl)2-diphosphodolichol + dolichyl beta-D-mannosyl phosphate => (mannosyl)9-(N-acetylglucosaminyl)2-diphosphodolichol + dolichyl-phosphate
Compartment: cytosol
Enzyme or catalyst: Mannosyltransferase II

(5) UDP-N-acetylglucosamine--dolichyl-phosphate N-acetylglucosaminephosphotransferase
Equation: dolichyl-phosphate + UDP-GlcNAc => N-acetylglucosaminyl-diphosphodolichol + UMP
Compartment: cytosol
Enzyme or catalyst: Homologues of UDP-N-acetylglucosamine--dolichyl-phosphate N-acetylglucosaminephosphotransferase (LOC_OS07G46640.1), UDP-N-acetylglucosamine-dolichyl-phosphate N-acetylglucosaminephosphotransferase activity (EC 2.7.8.15)
Where:
  UDP-GlcNAc = UDP-N-acetyl-alpha-D-glucosamine(2-)
  UMP = uridine 5'-monophosphate(2-)
  Homologues of UDP-N-acetylglucosamine--dolichyl-phosphate N-acetylglucosaminephosphotransferase (LOC_OS07G46640.1) = any of LOC18784218, LOC18791287

Participating genes (4): LOC18766602, LOC18784218, LOC18790133, LOC18791287